A KEGG organism pathway
Organism: Mucilaginibacter gotjawali (Prokaryotes > Bacteria > Bacteroidota > Mucilaginibacter)
The steps and any description are KEGG's general ones. This genome's genes are matched to them by orthology.

[Reaction sequence 1]
Step 1: Starch => D-Glucose 1-phosphate. Starch + Orthophosphate <=> Amylose + D-Glucose 1-phosphate (R02111, EC 2.4.1.1). Catalysed by glycogen phosphorylase: MgSA37_02455.
Step 2: D-Glucose 1-phosphate <=> D-Glucose 6-phosphate (R08639, EC 5.4.2.2). Catalysed by phosphoglucomutase: pgcA (MgSA37_01690).

[Further reactions]
Amylose <=> Starch (R02110, EC 2.4.1.18). Catalysed by 1,4-alpha-glucan branching enzyme: glgB_1 (MgSA37_01548).
D-Glucose => D-Glucose 6-phosphate. ATP + D-Glucose <=> ADP + D-Glucose 6-phosphate (R00299, EC 2.7.1.2). Catalysed by glucokinase: glcK (MgSA37_03178).
alpha,alpha-Trehalose => D-Glucose. alpha,alpha-Trehalose + H2O <=> 2 D-Glucose (R00010, EC 3.2.1.28). Catalysed by alpha,alpha-trehalase: treA (MgSA37_01993).
beta-D-Glucose 1-phosphate <=> D-Glucose 6-phosphate (R11310, EC 5.4.2.6). Catalysed by beta-phosphoglucomutase: yvdM (MgSA37_01540).
UDP-glucose + D-Glucose 6-phosphate => alpha,alpha'-Trehalose 6-phosphate. UDP-glucose + alpha-D-Glucose 6-phosphate <=> UDP + alpha,alpha'-Trehalose 6-phosphate (R02737, EC 2.4.1.15). Catalysed by trehalose 6-phosphate synthase/phosphatase: otsA (MgSA37_02940).
alpha,alpha'-Trehalose 6-phosphate => alpha,alpha-Trehalose. alpha,alpha'-Trehalose 6-phosphate + H2O <=> alpha,alpha-Trehalose + Orthophosphate (R02778, EC 3.1.3.12). Catalysed by trehalose 6-phosphate synthase/phosphatase: otsA.
alpha-Maltose 1-phosphate => Amylose. alpha-Maltose 1-phosphate + Amylose(n) <=> Orthophosphate + Amylose(n+2) (R09994, EC 2.4.99.16). Catalysed by starch synthase (maltosyl-transferring): glgE1 (MgSA37_01546).
Cellobiose => D-Glucose. Cellobiose + H2O <=> 2 D-Glucose (R00306, EC 3.2.1.21). Catalysed by beta-glucosidase: xyl3A_2 (MgSA37_03158), bglB_2 (MgSA37_01089), bglX_3 (MgSA37_01621), bglB_1 (MgSA37_00242), bglX_1 (MgSA37_00788), bglX_2 (MgSA37_00824), bglX_4 (MgSA37_02579), bglX_5 (MgSA37_04004), xyl3A_1 (MgSA37_02221), bglB_3 (MgSA37_02222); beta-glucosidase: bglA_2 (MgSA37_02703).
Cellulose => Cellodextrin. Cellulose + H2O <=> Cellulose + Cellodextrin (R11307, EC 3.2.1.4). Catalysed by endoglucanase: MgSA37_00581, celD (MgSA37_02578), MgSA37_00352, celA_1 (MgSA37_02211), celA_2 (MgSA37_02218), engD (MgSA37_02219), celA_3 (MgSA37_02220).
Cellodextrin => Cellobiose + D-Glucose. Cellodextrin + (n-2) H2O <=> (n-2) D-Glucose + Cellobiose (R02887, EC 3.2.1.21). Catalysed by beta-glucosidase: xyl3A_2, bglB_2, bglX_3, bglB_1, bglX_1, bglX_2, bglX_4, bglX_5, xyl3A_1, bglB_3; beta-glucosidase: bglA_2.
Cellodextrin <=> Cellobiose (R11308, EC 3.2.1.4). Catalysed by endoglucanase: MgSA37_00581, celD, MgSA37_00352, celA_1, celA_2, engD, celA_3.
Starch <=> Dextrin + Maltose (R02112, EC 3.2.1.1). Catalysed by alpha-amylase: MgSA37_01758, MgSA37_01645.
Maltose => D-Glucose. Maltose + H2O <=> 2 D-Glucose (R00028, EC 3.2.1.20). Catalysed by alpha-glucosidase: yicI_1 (MgSA37_00621), yicI_3 (MgSA37_01545), yicI_2 (MgSA37_01104), MgSA37_04048, MgSA37_00531.
Maltose => D-Glucose + beta-D-Glucose 1-phosphate. Maltose + Orthophosphate <=> D-Glucose + beta-D-Glucose 1-phosphate (R01555, EC 2.4.1.8). Catalysed by maltose phosphorylase: malP (MgSA37_01541).
Maltose => alpha-Maltose 1-phosphate. ATP + Maltose <=> ADP + alpha-Maltose 1-phosphate (R09945, EC 2.7.1.175). Catalysed by maltokinase: mak (MgSA37_01547).
Dextrin => D-Glucose. Dextrin + H2O <=> D-Glucose + Dextrin (R01791, EC 3.2.1.10). Catalysed by oligo-1,6-glucosidase: malL (MgSA37_01990).
Maltodextrin => Maltose. Maltodextrin + H2O <=> Maltose (R11262, EC 3.2.1.1). Catalysed by alpha-amylase: MgSA37_01758, MgSA37_01645.
Sucrose => D-Glucose + D-Fructose. Sucrose + H2O <=> D-Fructose + D-Glucose (R00801, EC 3.2.1.10, 3.2.1.20). Catalysed by oligo-1,6-glucosidase: malL; alpha-glucosidase: yicI_1, yicI_3, yicI_2, MgSA37_04048, MgSA37_00531.
Sucrose => D-Fructose + Amylose. Sucrose + Amylose <=> D-Fructose + Amylose (R01823, EC 2.4.1.4). Catalysed by amylosucrase: ams (MgSA37_03961).
Isomaltose => D-Glucose. Isomaltose + H2O <=> alpha-D-Glucose + D-Glucose (R01718, EC 3.2.1.10). Catalysed by oligo-1,6-glucosidase: malL.
beta-D-Glucoside => D-Glucose. beta-D-Glucoside + H2O <=> D-Glucose + ROH (R03527, EC 3.2.1.21). Catalysed by beta-glucosidase: xyl3A_2, bglB_2, bglX_3, bglB_1, bglX_1, bglX_2, bglX_4, bglX_5, xyl3A_1, bglB_3; beta-glucosidase: bglA_2.

Name of this pathway: Starch and sucrose metabolism - Mucilaginibacter gotjawali
KEGG pathway mgot00500
Class: Metabolism > Carbohydrate metabolism
